A KEGG organism pathway
Organism: Pseudalkalibacillus nanhaiensis (Prokaryotes > Bacteria > Bacilli > Pseudalkalibacillus)
Derived from the reference map by orthology, which does not show that the pathway is active here.
Only part of this genome's gene assignments is listed here.

Reaction sequence 1
Step 1: Acetyl-CoA <=> Acetyl phosphate. Acetyl-CoA + Orthophosphate <=> CoA + Acetyl phosphate (R00230, EC 2.3.1.8). Catalysed by phosphate acetyltransferase: pta (V1497_17970); putative phosphotransacetylase: pduL (V1497_05660).
Step 2: Acetyl phosphate <=> Acetate. ATP + Acetate <=> ADP + Acetyl phosphate (R00315, EC 2.7.2.1). Catalysed by acetate kinase: V1497_13995.

Further reactions
L-Alanine <=> Pyruvate. L-Alanine + NAD+ + H2O <=> Pyruvate + Ammonia + NADH + H+ (R00396, EC 1.4.1.1). Catalysed by alanine dehydrogenase: ald (V1497_13965).

Name of this pathway: Taurine and hypotaurine metabolism - Pseudalkalibacillus nanhaiensis
KEGG pathway pnh00430
Class: Metabolism > Metabolism of other amino acids

Modules complete in this genome
Phosphate acetyltransferase-acetate kinase pathway, acetyl-CoA => acetate (M00579)
